# Protein homeostasis > autophagy > phagophore expansion > ATG8-binding cargo receptor activities > cargo receptor protein (PUX7/8/9/13)

Organism: Saccharum spontaneum
Source: MapMan bin assignment (PLAZA 5.0)

Genes assigned to this bin (7):
- Sspon.02G0009660-1A
- Sspon.02G0009660-2B
- Sspon.02G0009660-3C
- Sspon.06G0003780-1A
- Sspon.06G0003780-1T
- Sspon.06G0003780-2B
- Sspon.06G0003780-3C

Identifier: 19.3.3.1.4
Parent bin: Protein homeostasis > autophagy > phagophore expansion > ATG8-binding cargo receptor activities
